Phenylalanine metabolism in Catenibacterium sp. CAG:290 (metagenomic species pangenome msp_0281)
Subsystem of Gut microbiome atlas model msp_0281, a genome-scale metabolic model of Catenibacterium sp. CAG:290 (metagenomic species pangenome msp_0281). It holds 9 reactions.
The model file names no subsystems; reactions are grouped by the subsystem or pathway that their identifiers have in BiGG, VMH, KEGG or MetaCyc, so a group may be only a fragment of its pathway.

- NAD + CoA + Acetaldehyde -> NADH + Acetyl-CoA + H+ in the cytosol. acetaldehyde:NAD+ oxidoreductase (CoA-acetylating) (EC 1.2.1.10), no gene assigned.
- 2-Oxoglutarate + L-Phenylalanine <-> L-Glutamate + Phenylpyruvate in the cytosol. L-Phenylalanine:2-oxoglutarate aminotransferase (EC 2.6.1.1, 2.6.1.1, 2.6.1.9, 2.6.1.5, 2.6.1.57, 2.6.1.58, 2.6.1.9), no gene assigned.
- O2 + Phenylpyruvate -> CO2 + 2-Hydroxyphenylacetate in the cytosol. Phenylpyruvate:oxygen oxidoreductase (hydroxylating,decarboxylating) (EC 1.13.11.27), no gene assigned.
- H2O + Hippurate <-> Glycine + Benzoate in the cytosol. N-Benzoylglycine amidohydrolase (EC 3.5.1.32), no gene assigned.
- S-Adenosyl-L-methionine + Caffeoyl-CoA -> S-Adenosyl-homocysteine + H+ + Feruloyl-CoA in the cytosol. S-Adenosyl-L-methionine:caffeoyl-CoA 3-O-methyltransferase (EC 2.1.1.104), no gene assigned.
- NADH + H+ + (E)-Cinnamate -> NAD + Phenylpropanoate in the cytosol. Phenylpropanoate:NAD+ delta2-oxidoreductase (EC 1.3.1.31), no gene assigned.
- H2O + H+ + 2-Phenylacetamide <-> NH3 + PACT in the cytosol. 2-phenylacetamide amidohydrolase (EC 3.5.1.4), no gene assigned.
- ATP + CoA + PACT -> PPi + AMP + Phenylacetyl-CoA in the cytosol. Phenylacetate:CoA ligase (EC 6.2.1.30), no gene assigned.
- NADH + H+ + 3-Oxoadipyl-CoA -> NAD + (3S)-3-Hydroxyadipyl-CoA in the cytosol. (S)-3-hydroxyacyl-CoA:NAD+ oxidoreductase (EC 1.1.1.35), no gene assigned.